EMBL GEMs Agromyces subbeticus DSM 16689: Tyrosine, Tryptophan, and Phenylalanine Metabolism
Organism: Agromyces subbeticus DSM 16689
20 reactions and 23 genes.
The model file names no subsystems; reactions are grouped by the subsystem or pathway that their identifiers have in BiGG, VMH, KEGG or MetaCyc, so a group may be only a fragment of its pathway.

- D-Erythrose 4-phosphate + H2O + Phosphoenolpyruvate → 2-Dehydro-3-deoxy-D-arabino-heptonate 7-phosphate + Phosphate in the cytosol. 3-deoxy-D-arabino-heptulosonate 7-phosphate synthetase (EC 2.5.1.54), encoded by WP_022893358.1.
- 2-Dehydro-3-deoxy-D-arabino-heptonate 7-phosphate → 3-Dehydroquinate + Phosphate in the cytosol. 3-dehydroquinate synthase (EC 4.2.3.4), encoded by WP_022891974.1.
- 3-Dehydroquinate → 3-Dehydroshikimate + H2O in the cytosol. 3-dehydroquinate dehydratase, irreversible (EC 4.2.1.10), encoded by WP_022891976.1.
- 3-Dehydroshikimate + H+ + NADPH ⇌ NADP+ + Shikimate in the cytosol. Shikimate dehydrogenase (EC 1.1.1.282), encoded by WP_022891971.1 or WP_022892746.1.
- ATP + Shikimate → ADP + H+ + Shikimate 5-phosphate in the cytosol. Shikimate kinase (EC 2.7.1.71), encoded by WP_026481930.1.
- Phosphoenolpyruvate + Shikimate 5-phosphate ⇌ 5-O-(1-Carboxyvinyl)-3-phosphoshikimate + Phosphate in the cytosol. 3-phosphoshikimate 1-carboxyvinyltransferase (EC 2.5.1.19), encoded by WP_022893200.1.
- 5-O-(1-Carboxyvinyl)-3-phosphoshikimate → Chorismate + Phosphate in the cytosol. Chorismate synthase (EC 4.2.3.5), encoded by WP_022891972.1.
- Chorismate + L-Glutamine → Anthranilate + L-Glutamate + H+ + Pyruvate in the cytosol. Anthranilate synthase (EC 4.1.3.27), encoded by WP_022891998.1 or WP_022893535.1.
- Anthranilate + 5-Phospho-alpha-D-ribose 1-diphosphate → Diphosphate + N-(5-Phospho-D-ribosyl)anthranilate in the cytosol. Anthranilate phosphoribosyltransferase (EC 2.4.2.18), encoded by WP_022894421.1.
- N-(5-Phospho-D-ribosyl)anthranilate → 1-(2-Carboxyphenylamino)-1-deoxy-D-ribulose 5-phosphate in the cytosol. Phosphoribosylanthranilate isomerase (irreversible) (EC 5.3.1.24), encoded by WP_022893417.1.
- 1-(2-Carboxyphenylamino)-1-deoxy-D-ribulose 5-phosphate + H+ → C'-(3-Indolyl)-glycerol 3-phosphate + CO2 + H2O in the cytosol. Indole-3-glycerol-phosphate synthase (EC 4.1.1.48), encoded by WP_022892001.1.
- C'-(3-Indolyl)-glycerol 3-phosphate + L-Serine → Glyceraldehyde 3-phosphate + H2O + L-Tryptophan in the cytosol. Tryptophan synthase (indoleglycerol phosphate) (EC 4.2.1.20), encoded by WP_022892002.1 and WP_022892003.1.
- C'-(3-Indolyl)-glycerol 3-phosphate → Glyceraldehyde 3-phosphate + Indole in the cytosol. Tryptophan synthase (indoleglycerol phosphate) (EC 4.2.1.20), encoded by WP_022892002.1 and WP_022892003.1.
- Indole + L-Serine → H2O + L-Tryptophan in the cytosol. Tryptophan synthase (indole) (EC 4.2.1.20), encoded by WP_022892002.1 and WP_022892003.1.
- 2-Oxoglutarate + L-Phenylalanine ⇌ L-Glutamate + Phenylpyruvate in the cytosol. Phenylalanine transaminase (EC 2.6.1.9), encoded by WP_022891462.1 or WP_022891487.1 or WP_022892384.1 or WP_022892691.1 or WP_022894483.1.
- 2-Oxoglutarate + L-Tyrosine ⇌ 3-(4-Hydroxyphenyl)pyruvate + L-Glutamate in the cytosol. Tyrosine transaminase (EC 2.6.1.1, 2.6.1.5, 2.6.1.57), encoded by WP_022891462.1 or WP_022891487.1 or WP_022892691.1 or WP_022894483.1.
- Chorismate → Prephenate in the cytosol. Chorismate mutase (EC 5.4.99.5), encoded by WP_022892762.1.
- NAD+ + Prephenate → 3-(4-Hydroxyphenyl)pyruvate + CO2 + NADH in the cytosol. Prephenate dehydrogenase (EC 1.3.1.12), encoded by WP_022892762.1 or WP_022894697.1.
- H+ + Prephenate → CO2 + H2O + Phenylpyruvate in the cytosol. Prephenate dehydratase (EC 4.2.1.91), encoded by WP_022891088.1.
- H+ + Indolepyruvate ⇌ CO2 + Indole 3 acetaldehyde in the cytosol. Indole 3 pyruvate decarboxylase (EC 4.1.1.74), no gene assigned.